Organism: Pandoraea morbifera. Proteins placed by automatic annotation (unreviewed entries).

Sub-pathway: phosphatidylethanolamine from CDP-diacylglycerol
Step 2 of 2: phosphatidylserine decarboxylase (EC 4.1.1.65). Genes: psd (PMO31116_03877, A0A5E4XIC9), psd_3 (PMO31116_04512, A0A5E4YJQ7)
  a 1,2-diacyl-sn-glycero-3-phospho-L-serine + H(+) = a 1,2-diacyl-sn-glycero-3-phosphoethanolamine + CO2 [RHEA:20828]

Pathway: phosphatidylethanolamine biosynthesis (phospholipid metabolism) in Pandoraea morbifera.
